Thymidylate biosynthesis in Entomoplasma freundtii BARC 318

Genome GCF_002804205.1 (Mycoplasmota); 3 of 7 orthologous groups present.

- Dut2, Dimeric dUTPase (COG4508; EC 3.6.1.23): EFREU_RS02640 (WP_100609547.1, 178 aa)
- ThyA, Thymidylate synthase (COG0207; EC 2.1.1.45): EFREU_RS02405 (WP_100609501.1, 289 aa)
- Tmk, Thymidylate kinase (COG0125; EC 2.7.4.9): EFREU_RS03670 (WP_100609795.1, 215 aa)
Not found in this genome: NrdD (COG1328), Dcd (COG0717), Dut (COG0756), ThyX (COG1351)
